A KEGG organism pathway
Organism: Larus michahellis (yellow-legged gull) (Eukaryotes > Animals > Birds > other Neoaves)
Projected from a reference pathway through KEGG orthologs, so not all of it need apply to this organism.
Only part of this genome's gene assignments is listed here.

[Interactions and regulation (reference wiring, genes placed by orthology)]
- Key: -> activation, -| inhibition, => induced expression, =| repressed expression, --- binding, -+- dissociation, ..> indirect effect, -/- lost interaction, ... state change.
- 3',5'-Cyclic AMP -> RAPGEF2; PRKACB
- RAPGEF2 -> HRAS group (HRAS, KRAS, NRAS, RRAS2, MRAS)
- HRAS group -> BRAF; RAF1
- RAF1 phosphorylates MAP2K1 and MAP2K2
- MAP2K2 phosphorylates MAPK1
- MAPK1 --- LAMTOR3
- MAPK1 phosphorylates MAPT, STMN1, 141741582 [PLA2G4]/141741583 [PLA2G4], MKNK2/MKNK1, RPS6KA1 group (RPS6KA1, RPS6KA2, RPS6KA6, RPS6KA3), ELK4 and the complex of MYC + MAX
- LAMTOR3 --- MAP2K1; MAP2K2
- MAP2K1 phosphorylates MAPK1
- RPS6KA1 group phosphorylates ATF4
- MKNK2/MKNK1 phosphorylates ATF4
- BRAF phosphorylates MAP2K1 and MAP2K2
- PRKACB phosphorylates RAP1A/RAP1B
- RAP1A/RAP1B -> BRAF
- Diacylglycerol -> PRKCA/PRKCB; PRKACB
- PRKCA/PRKCB phosphorylates HRAS group and RAF1
- CACNA1A group (CACNA1A, CACNA1B, CACNA1C, CACNA1D, CACNA1E, CACNA1G, CACNA1H, CACNA1I, CACNA1S, CACNA2D1, CACNA2D2, CACNA2D3, CACNA2D4, CACNG1, CACNG3, CACNG4, CACNG5, CACNG7, 141737112 [CACNA1F]) is linked to RASGRF1/RASGRF2 and RASGRP1/RASGRP3 via Calcium cation
- RASGRP1/RASGRP3 -> HRAS group
- RASGRF1/RASGRF2 -> HRAS group
- EGF group (EGF, TGFA, EREG, AREG, FGF1, FGF2, FGF10, FGF9, FGF6, FGF4, FGF3, FGF8, FGF16, FGF7, FGF18, FGF19, FGF23, NGF, BDNF, NTF3, INS, IGF1, IGF2, PDGFA, PDGFB, PDGFD, PDGFC, CSF1, KITLG, PGF, VEGFC, VEGFD, HGF, ANGPT1, ANGPT2, ANGPT4, EFNA2, EFNA1, EFNA4, EFNA3, EFNA5, GDNF, 141735602 [GDNF], 141734284 [NRTN]) -> EGFR group (EGFR, ERBB2, ERBB3, ERBB4, FGFR1, FGFR2, FGFR3, FGFR4, NGFR, NTRK1, NTRK2, INSR, IGF1R, PDGFRA, PDGFRB, CSF1R, KIT, FLT3, FLT1, FLT4, KDR, MET, TEK, EPHA2, RET, 141735424 [NTRK2], 141748326 [FLT1])
- GNA12/GNG12 -> RASA2
- RASA2 -| HRAS group
- SOS1/SOS2 --- GRB2
- SOS1/SOS2 -> HRAS group
- GRB2 --- EGFR group
- NF1 -| HRAS group
- RASA1/141735438 [RASA1] -| HRAS group
- PTPN5/PTPN7/DUSP3 -| MAPK1 (dephosphorylation)
- DUSP1 group (DUSP1, DUSP8, DUSP4, DUSP16, DUSP5, DUSP7, DUSP6, DUSP10) -| MAPK1 (dephosphorylation)
- HSPA8 -| MAPK10/MAPK8/MAPK9
- MAPK10/MAPK8/MAPK9 --- MAPK8IP3; CRK/CRKL
- MAPK10/MAPK8/MAPK9 phosphorylates JUN/FOS and JUND
- MAPK10/MAPK8/MAPK9 -| NFATC1; NFATC3 (phosphorylation)
- PPP3CC group (PPP3CC, PPP3CA, PPP3CB, PPP3R1) dephosphorylates NFATC1 and NFATC3
- ELK4 => FOS
- RAC1 group (RAC1, CDC42, RAC2, RAC3) -> PAK1/PAK2
- PAK1/PAK2 phosphorylates MAP3K2/MAP3K3/141738587 [MAP3K3]
- MAP3K9/MAP3K21 phosphorylates MAP2K7
- MAP2K7 --- MAPK8IP3
- MAP2K7 phosphorylates MAPK10/MAPK8/MAPK9
- PPM1A -| MAP2K3; MAP2K6; MAP2K7; MAP2K4 (dephosphorylation)
- MAP2K4 --- MAPK8IP3; CRK/CRKL; FLNA; ARRB1
- MAP2K4 phosphorylates MAPK10/MAPK8/MAPK9
- MAP2K6 phosphorylates MAPK13 group (MAPK13, MAPK14, MAPK11, MAPK12)
- MAPK13 group phosphorylates ATF2, ELK4, DDIT3, MAX, MEF2C, MAPKAPK5, MAPKAPK2/MAPKAPK3 and CDC25B
- MAPKAPK2/MAPKAPK3 phosphorylates HSPB1 and ATF4
- MAPKAPK5 phosphorylates HSPB1
- MAP2K3 phosphorylates MAPK13 group
- MAPK8IP1/MAPK8IP2 --- MAPK10/MAPK8/MAPK9; MAP2K7
- DUSP8 group (DUSP8, DUSP4, DUSP16, DUSP5, DUSP7, DUSP10) -| MAPK10/MAPK8/MAPK9; MAPK13 group (dephosphorylation)
- MECOM -| MAPK10/MAPK8/MAPK9
- 141733292 [IL1B] -> IL1RAP/141751873 [IL1R1]
- IL1RAP/141751873 [IL1R1] -> MYD88
- MYD88 -> IRAK4
- IRAK4 -> TRAF6 (indirect effect)
- TRAF6 --- TAB1
- TAB1 -> MAP3K7
- MAP3K7 phosphorylates MAP3K14, CHUK/IKBKB/IKBKG, MAP2K3, MAP2K6 and NLK
- CHUK/IKBKB/IKBKG ..> NFKB1/NFKB2/RELA
- MAP3K14 ..> NFKB1/NFKB2/RELA
- MAP3K14 phosphorylates CHUK/IKBKB/IKBKG
- FASLG -> FAS
- TGFB2/TGFB3 -> TGFBR2/TGFBR1/141746859 [TGFBR2]
- TNFRSF1A is linked to TRADD (relation type not given)
- TRADD -> TRAF2
- TRADD -> CASP3 (indirect effect)
- CASP3 -> STK4; PAK1/PAK2
- TRAF2 -> MAP3K5; TAB1
- MAP3K5 phosphorylates MAP2K3 and MAP2K6
- MAP3K13 phosphorylates MAP2K7
- MAP3K20 phosphorylates MAP2K7
- AKT3/AKT1/141736789 [AKT] -| MAP3K5; MAP2K4 (phosphorylation)
- PTPN5/PTPN7/DUSP3 -| MAPK10/MAPK8/MAPK9; MAPK13 group (dephosphorylation)
- GADD45B/GADD45G/GADD45A -> MAP3K4
- MAP3K4 -> MAP2K3; MAP2K6 (phosphorylation)
- TAB2 --- TRAF6
- TAB2 -> MAP3K7
- TAOK1/TAOK3 -> MAP2K3; MAP2K6 (phosphorylation)
- PPM1B -| MAP3K7 (dephosphorylation)
- PPP5C -| MAP3K5 (dephosphorylation)

[Genes]
- CASP3 (141743635): caspase 3 [K02187; EC 3.4.22.56]
- NFKB1 (141744130): nuclear factor NF-kappa-B p105 subunit [K02580]
- NGF (141733728): nerve growth factor, beta [K02582]
- NGFR (141732850): tumor necrosis factor receptor superfamily member 16 [K02583]
- PRKCA (141751399): (RefSeq) protein kinase C alpha type isoform X1 [K02677; EC 2.7.11.13]
- HRAS (141742684): (RefSeq) GTPase HRas [K02833]
- SOS1 (141740419): son of sevenless [K03099]
- SOS2 (141742100): son of sevenless [K03099]
- TNFRSF1A (141745934): tumor necrosis factor receptor superfamily member 1A [K03158]
- TRADD (141741962): tumor necrosis factor receptor type 1-associated DEATH domain protein [K03171]
- TRAF2 (141751728): TNF receptor-associated factor 2 [K03173; EC 2.3.2.27]
- TRAF6 (141742325): (RefSeq) TNF receptor-associated factor 6 [K03175; EC 2.3.2.27]
- NTRK1 (141734622): neurotrophic tyrosine kinase receptor type 1 [K03176; EC 2.7.10.1]
- HSPA8 (141732374): (RefSeq) heat shock cognate 71 kDa protein [K03283]
- CACNA1A (141734817): voltage-dependent calcium channel P/Q type alpha-1A [K04344]
- PRKACB (141748005): protein kinase A [K04345; EC 2.7.11.11]
- GNA12 (141747251): guanine nucleotide-binding protein subunit alpha-12 [K04346]
- GNG12 (141747788): guanine nucleotide-binding protein G(I)/G(S)/G(O) subunit gamma-12 [K04347]
- PPP3CC (141733356): serine/threonine-protein phosphatase 2B catalytic subunit [K04348; EC 3.1.3.16]
- PPP3CA (141744147): serine/threonine-protein phosphatase 2B catalytic subunit [K04348; EC 3.1.3.16]
- PPP3CB (141744481): serine/threonine-protein phosphatase 2B catalytic subunit [K04348; EC 3.1.3.16]
- RASGRF1 (141748975): Ras-specific guanine nucleotide-releasing factor 1 [K04349]
- RASGRP1 (141742518): RAS guanyl-releasing protein 1 [K04350]
- 141735438: Ras GTPase-activating protein 1 [K04352]
- RASA1 (141735701): Ras GTPase-activating protein 1 [K04352]
- RAP1A (141733545): Ras-related protein Rap-1A [K04353]
- BDNF (141742849): brain-derived neurotrophic factor [K04355]
- NTF3 (141744166): neurotrophin 3 [K04356]
- EGF (141744079): epidermal growth factor [K04357]
- FGF10 (141735488): fibroblast growth factor [K04358]
- FGF9 (141735897): fibroblast growth factor [K04358]
- FGF6 (141737804): fibroblast growth factor [K04358]
- FGF4 (141741629): fibroblast growth factor [K04358]
- FGF3 (141741630): fibroblast growth factor [K04358]
- FGF8 (141744664): fibroblast growth factor [K04358]
- FGF16 (141748724): fibroblast growth factor [K04358]
- FGF7 (141748776): fibroblast growth factor [K04358]
- FGF18 (141749965): fibroblast growth factor [K04358]
- PDGFA (141747163): platelet-derived growth factor subunit A [K04359]
- 141735424: neurotrophic tyrosine kinase receptor type 2 [K04360; EC 2.7.10.1]
- NTRK2 (141736592): neurotrophic tyrosine kinase receptor type 2 [K04360; EC 2.7.10.1]
- EGFR (141739079): epidermal growth factor receptor [K04361; EC 2.7.10.1]
- FGFR1 (141733493): fibroblast growth factor receptor 1 [K04362; EC 2.7.10.1]
- PDGFRA (141743573): platelet-derived growth factor receptor alpha [K04363; EC 2.7.10.1]
- GRB2 (141751355): (RefSeq) growth factor receptor-bound protein 2 [K04364]
- BRAF (141741609): B-Raf proto-oncogene serine/threonine-protein kinase [K04365; EC 2.7.11.1]
- RAF1 (141749475): RAF proto-oncogene serine/threonine-protein kinase [K04366; EC 2.7.11.1]
- MAP2K1 (141748285): mitogen-activated protein kinase kinase 1 [K04368; EC 2.7.12.2]
- MAP2K2 (141734236): mitogen-activated protein kinase kinase 2 [K04369; EC 2.7.12.2]
- LAMTOR3 (141744157): ragulator complex protein LAMTOR3 [K04370]
- MAPK1 (141750547): mitogen-activated protein kinase 1/3 [K04371; EC 2.7.11.24]
- MKNK2 (141734266): MAP kinase interacting serine/threonine kinase [K04372; EC 2.7.11.1]
- MKNK1 (141747023): MAP kinase interacting serine/threonine kinase [K04372; EC 2.7.11.1]
- RPS6KA1 (141733062): ribosomal protein S6 kinase alpha-1/2/3/6 [K04373; EC 2.7.11.1]
- RPS6KA2 (141740851): ribosomal protein S6 kinase alpha-1/2/3/6 [K04373; EC 2.7.11.1]
- RPS6KA6 (141748171): ribosomal protein S6 kinase alpha-1/2/3/6 [K04373; EC 2.7.11.1]
- RPS6KA3 (141750297): ribosomal protein S6 kinase alpha-1/2/3/6 [K04373; EC 2.7.11.1]
- ATF4 (141740227): cyclic AMP-dependent transcription factor ATF-4 [K04374]
- ELK4 (141733519): ETS domain-containing protein Elk-4 [K04376]
- MYC (141739819): Myc proto-oncogene protein [K04377]
- FOS (141742608): (RefSeq) protein c-Fos [K04379]
- MAPT (141732595): (RefSeq) microtubule-associated protein tau isoform X1 [K04380]
- STMN1 (141733093): stathmin 1 [K04381]
- 141751873: interleukin 1 receptor type I [K04386]
- TGFBR2 (141738919): TGF-beta receptor type-2 [K04388; EC 2.7.11.30]
- 141746859: TGF-beta receptor type-2 [K04388; EC 2.7.11.30]
- FASLG (141747445): tumor necrosis factor ligand superfamily member 6 [K04389]
- FAS (141745195): tumor necrosis factor receptor superfamily member 6 [K04390]
- RAC1 (141747767): (RefSeq) ras-related C3 botulinum toxin substrate 1 [K04392]
- CDC42 (141732154): (RefSeq) cell division control protein 42 homolog isoform X1 [K04393]
- GADD45B (141734301): growth arrest and DNA-damage-inducible protein [K04402]
- GADD45G (141735951): growth arrest and DNA-damage-inducible protein [K04402]
- GADD45A (141747243): growth arrest and DNA-damage-inducible protein [K04402]
- TAB1 (141740250): TAK1-binding protein 1 [K04403]
- TAB2 (141740895): TAK1-binding protein 2 [K04404]
- MAP4K3 (141740417): mitogen-activated protein kinase kinase kinase kinase 3 [K04406; EC 2.7.11.1]
- NRK (141748962): mitogen-activated protein kinase kinase kinase kinase 4 [K04407; EC 2.7.11.1]
- MAP4K4 (141751843): mitogen-activated protein kinase kinase kinase kinase 4 [K04407; EC 2.7.11.1]
- PAK1 (141737541): (RefSeq) serine/threonine-protein kinase PAK 1 [K04409; EC 2.7.11.1]
- PAK2 (141744879): p21-activated kinase 2 [K04410; EC 2.7.11.1]
- STK4 (141750140): serine/threonine kinase 4 [K04411]
- MAP3K9 (141742456): mitogen-activated protein kinase kinase kinase 9 [K04417; EC 2.7.11.25]
- MAP3K2 (141746252): mitogen-activated protein kinase kinase kinase 2 [K04420; EC 2.7.11.25]
- MAP3K3 (141732563): mitogen-activated protein kinase kinase kinase 3 [K04421; EC 2.7.11.25]
- 141738587: mitogen-activated protein kinase kinase kinase 3 [K04421; EC 2.7.11.25]
- MAP3K13 (141745246): mitogen-activated protein kinase kinase kinase 13 [K04422; EC 2.7.11.25]
- MAP3K20 (141746527): sterile alpha motif and leucine zipper containing kinase AZK [K04424; EC 2.7.11.25]
- MAP3K5 (141740969): mitogen-activated protein kinase kinase kinase 5 [K04426; EC 2.7.11.25]
- MAP3K7 (141741145): mitogen-activated protein kinase kinase kinase 7 [K04427; EC 2.7.11.25]
- MAP3K4 (141740864): mitogen-activated protein kinase kinase kinase 4 [K04428; EC 2.7.11.25]
- TAOK1 (141746001): thousand and one amino acid protein kinase [K04429; EC 2.7.11.1]
- TAOK3 (141750893): thousand and one amino acid protein kinase [K04429; EC 2.7.11.1]
- MAP2K4 (141751005): mitogen-activated protein kinase kinase 4 [K04430; EC 2.7.12.2]
- MAP2K7 (141734845): mitogen-activated protein kinase kinase 7 [K04431; EC 2.7.12.2]
- MAP2K3 (141747407): mitogen-activated protein kinase kinase 3 [K04432; EC 2.7.12.2]
- MAP2K6 (141751314): mitogen-activated protein kinase kinase 6 [K04433; EC 2.7.12.2]
- MAPK8IP1 (141742381): (RefSeq) C-Jun-amino-terminal kinase-interacting protein 1 [K04434]
- MAPK8IP2 (141738023): (RefSeq) C-Jun-amino-terminal kinase-interacting protein 2 isoform X1 [K04435]
- MAPK8IP3 (141747992): mitogen-activated protein kinase 8 interacting protein 3 [K04436]
- FLNA (141736818): filamin-A [K04437]
- CRK (141746266): C-crk adapter molecule crk [K04438]
- CRKL (141750984): C-crk adapter molecule crk [K04438]
- ARRB1 (141737484): (RefSeq) beta-arrestin-1 [K04439]
- MAPK10 (141744006): mitogen-activated protein kinase 8/9/10 (c-Jun N-terminal kinase) [K04440; EC 2.7.11.24]
- MAPK8 (141744685): mitogen-activated protein kinase 8/9/10 (c-Jun N-terminal kinase) [K04440; EC 2.7.11.24]
- MAPK9 (141749674): mitogen-activated protein kinase 8/9/10 (c-Jun N-terminal kinase) [K04440; EC 2.7.11.24]
- MAPK13 (141733657): p38 MAP kinase [K04441; EC 2.7.11.24]
- MAPK14 (141733658): p38 MAP kinase [K04441; EC 2.7.11.24]
- MAPK11 (141744897): p38 MAP kinase [K04441; EC 2.7.11.24]
- MAPK12 (141745002): p38 MAP kinase [K04441; EC 2.7.11.24]
- MAPKAPK5 (141750593): mitogen-activated protein kinase-activated protein kinase 5 [K04442; EC 2.7.11.1]
- MAPKAPK2 (141733633): mitogen-activated protein kinase-activated protein kinase 2 [K04443; EC 2.7.11.1]
- MAPKAPK3 (141749222): mitogen-activated protein kinase-activated protein kinase 3 [K04444; EC 2.7.11.1]
- NFATC1 (141739115): nuclear factor of activated T-cells, cytoplasmic 1 [K04446]
- JUN (141747059): transcription factor AP-1 [K04448]
- JUND (141734322): transcription factor jun-D [K04449]
- ATF2 (141746058): cyclic AMP-dependent transcription factor ATF-2 [K04450]
- DDIT3 (141733864): DNA damage-inducible transcript 3 [K04452]
- MAX (141742964): Max protein [K04453]
- MEF2C (141736494): MADS-box transcription enhancer factor 2C [K04454]
- HSPB1 (141746726): heat shock protein beta-1 [K04455]
- 141736789: RAC serine/threonine-protein kinase [K04456; EC 2.7.11.1]
- AKT3 (141740762): RAC serine/threonine-protein kinase [K04456; EC 2.7.11.1]
- AKT1 (141742183): RAC serine/threonine-protein kinase [K04456; EC 2.7.11.1]
- PPM1A (141742141): protein phosphatase 1A [K04457; EC 3.1.3.16]
- DUSP8 (141742706): dual specificity protein phosphatase [K04459; EC 3.1.3.16, 3.1.3.48]
- DUSP4 (141744203): dual specificity protein phosphatase [K04459; EC 3.1.3.16, 3.1.3.48]
- DUSP16 (141744294): dual specificity protein phosphatase [K04459; EC 3.1.3.16, 3.1.3.48]
- DUSP5 (141745121): dual specificity protein phosphatase [K04459; EC 3.1.3.16, 3.1.3.48]
- DUSP7 (141749441): dual specificity protein phosphatase [K04459; EC 3.1.3.16, 3.1.3.48]
- PPP5C (141734953): serine/threonine-protein phosphatase 5 [K04460; EC 3.1.3.16]
- PPM1B (141740635): protein phosphatase 1B [K04461; EC 3.1.3.16]
- MECOM (141744780): [histone H3]-lysine9 N-methyltransferase (ecotropic virus integration site 1 protein) [K04462; EC 2.1.1.367]
- MAP2K5 (141748126): mitogen-activated protein kinase kinase 5 [K04463; EC 2.7.12.2]
- NR4A1 (141733929): nuclear receptor subfamily 4 group A member 1 [K04465]
- MAP3K14 (141732529): mitogen-activated protein kinase kinase kinase 14 [K04466; EC 2.7.11.25]
- CHUK (141745203): inhibitor of nuclear factor kappa-B kinase subunit alpha [K04467; EC 2.7.11.10]
- NLK (141746811): nemo like kinase [K04468; EC 2.7.11.24]
- NFKB2 (141744287): nuclear factor of kappa light polypeptide gene enhancer in B-cells 2 [K04469]
- 141733292: interleukin 1 beta [K04519]
- INS (141741611): insulin [K04526]
- INSR (141734077): insulin receptor [K04527; EC 2.7.10.1]
- TGFBR1 (141739103): TGF-beta receptor type-1 [K04674; EC 2.7.11.30]
- IL1RAP (141744949): interleukin 1 receptor accessory protein [K04723]
- MYD88 (141738591): myeloid differentiation primary response protein MyD88 [K04729]
- IRAK4 (141734626): interleukin-1 receptor-associated kinase 4 [K04733; EC 2.7.11.1]
- RELA (141735351): transcription factor p65 [K04735]
- CACNA1B (141751711): voltage-dependent calcium channel N type alpha-1B [K04849]
- CACNA1C (141742330): voltage-dependent calcium channel L type alpha-1C [K04850]
- CACNA1D (141749593): voltage-dependent calcium channel L type alpha-1D [K04851]
- CACNA1E (141747931): voltage-dependent calcium channel R type alpha-1E [K04852]
- 141737112: voltage-dependent calcium channel L type alpha-1F [K04853]
- CACNA1G (141751396): voltage-dependent calcium channel T type alpha-1G [K04854]
- CACNA1H (141747313): voltage-dependent calcium channel T type alpha-1H [K04855]
- CACNA1I (141740201): voltage-dependent calcium channel T type alpha-1I [K04856]
- CACNA1S (141733804): voltage-dependent calcium channel L type alpha-1S [K04857]
- CACNA2D1 (141732010): voltage-dependent calcium channel alpha-2/delta-1 [K04858]
- CACNA2D2 (141749566): voltage-dependent calcium channel alpha-2/delta-2 [K04859]
- CACNA2D3 (141749605): voltage-dependent calcium channel alpha-2/delta-3 [K04860]
- CACNA2D4 (141742314): voltage-dependent calcium channel alpha-2/delta-4 [K04861]
- CACNG1 (141751417): voltage-dependent calcium channel gamma-1 [K04866]
- CACNG3 (141747801): voltage-dependent calcium channel gamma-3 [K04868]
- CACNG4 (141751129): voltage-dependent calcium channel gamma-4 [K04869]
- CACNG5 (141751304): voltage-dependent calcium channel gamma-5 [K04870]
- CACNG7 (141737255): voltage-dependent calcium channel gamma-7 [K04872]
- ERBB2 (141732674): receptor tyrosine-protein kinase erbB-2 [K05083; EC 2.7.10.1]
- ERBB3 (141733988): receptor tyrosine-protein kinase erbB-3 [K05084; EC 2.7.10.1]
- ERBB4 (141746901): receptor tyrosine-protein kinase erbB-4 [K05085; EC 2.7.10.1]
- IGF1R (141748684): insulin-like growth factor 1 receptor [K05087; EC 2.7.10.1]
- PDGFRB (141749805): platelet-derived growth factor receptor beta [K05089; EC 2.7.10.1]
- CSF1R (141749640): macrophage colony-stimulating factor 1 receptor [K05090; EC 2.7.10.1]
- KIT (141743574): proto-oncogene tyrosine-protein kinase Kit [K05091; EC 2.7.10.1]
- FLT3 (141735584): fms-related tyrosine kinase 3 [K05092; EC 2.7.10.1]
- FGFR2 (141744546): fibroblast growth factor receptor 2 [K05093; EC 2.7.10.1]
- FGFR3 (141743376): fibroblast growth factor receptor 3 [K05094; EC 2.7.10.1]
- FGFR4 (141749932): fibroblast growth factor receptor 4 [K05095; EC 2.7.10.1]
- FLT1 (141735555): FMS-like tyrosine kinase 1 [K05096; EC 2.7.10.1]
- 141748326: FMS-like tyrosine kinase 1 [K05096; EC 2.7.10.1]
- FLT4 (141749823): FMS-like tyrosine kinase 4 [K05097; EC 2.7.10.1]
- KDR (141743575): kinase insert domain protein receptor [K05098; EC 2.7.10.1]
- MET (141749350): proto-oncogene tyrosine-protein kinase Met [K05099; EC 2.7.10.1]
- EPHA2 (141732209): Eph receptor A2 [K05103; EC 2.7.10.1]
- TEK (141735898): endothelial-specific receptor tyrosine kinase [K05121; EC 2.7.10.1]
- RET (141744458): proto-oncogene tyrosine-protein kinase Ret [K05126; EC 2.7.10.1]
- VEGFC (141743658): vascular endothelial growth factor C/D [K05449]
- VEGFD (141750561): vascular endothelial growth factor C/D [K05449]
- PDGFD (141736482): platelet derived growth factor C/D [K05450]
- PDGFC (141744246): platelet derived growth factor C/D [K05450]
- 141735602: glial cell derived neurotrophic factor [K05452]
- GDNF (141736006): glial cell derived neurotrophic factor [K05452]
- CSF1 (141733738): macrophage colony-stimulating factor 1 [K05453]
- IGF1 (141741271): insulin-like growth factor 1 [K05459]
- HGF (141738168): hepatocyte growth factor [K05460]
- KITLG (141738764): KIT ligand [K05461]
- EFNA2 (141734164): ephrin-A [K05462]
- EFNA1 (141734517): ephrin-A [K05462]
- EFNA4 (141734552): ephrin-A [K05462]
- EFNA3 (141734713): ephrin-A [K05462]
- EFNA5 (141736042): ephrin-A [K05462]
- ANGPT1 (141739759): angiopoietin 1 [K05465]
- ANGPT2 (141741282): angiopoietin 2 [K05466]
- ANGPT4 (141750377): angiopoietin 4 [K05467]
- CDC25B (141743906): M-phase inducer phosphatase 2 [K05866; EC 3.1.3.48]
- PPP3R1 (141740479): serine/threonine-protein phosphatase 2B regulatory subunit [K06268]
- IKBKB (141733359): inhibitor of nuclear factor kappa-B kinase subunit beta [K07209; EC 2.7.11.10]
- IKBKG (141737289): inhibitor of nuclear factor kappa-B kinase subunit gamma [K07210]
- KRAS (141743331): (RefSeq) GTPase KRas isoform X1 [K07827]
- NRAS (141733799): (RefSeq) GTPase NRas isoform X1 [K07828]
- RRAS2 (141742765): Ras-related protein R-Ras2 [K07830]
- MRAS (141746123): Ras-related protein M-Ras [K07831]
- RAP1B (141737791): Ras-related protein Rap-1B [K07836]
- RAC2 (141737760): Ras-related C3 botulinum toxin substrate 2 [K07860]
- RAC3 (141751378): Ras-related C3 botulinum toxin substrate 3 [K07861]
- RAPGEF2 (141744259): Rap guanine nucleotide exchange factor 2 [K08018]
- NF1 (141746710): neurofibromin 1 [K08052]
- RASA2 (141745275): Ras GTPase-activating protein 2 [K08053]
- TGFA (141733369): transforming growth factor, alpha [K08774]
- AREG (141743719): amphiregulin [K09782]
- EREG (141743533): epiregulin [K09784]
- RASGRF2 (141736453): Ras-specific guanine nucleotide-releasing factor 2 [K12326]
- RASGRP3 (141740713): RAS guanyl-releasing protein 3 [K12362]
- TGFB2 (141740494): transforming growth factor beta-2 [K13376]
- TGFB3 (141742613): transforming growth factor beta-3 [K13377]
- IGF2 (141742716): insulin-like growth factor 2 [K13769]
- 141741582: cytosolic phospholipase A2 epsilon-like [K16342; EC 3.1.1.4]
- 141741583: cytosolic phospholipase A2 epsilon-like [K16342; EC 3.1.1.4]
- PGF (141742602): placenta growth factor [K16859]
- NFATC3 (141741941): nuclear factor of activated T-cells, cytoplasmic 3 [K17333]
- PDGFB (141740265): platelet-derived growth factor subunit B [K17386]
- MAP3K21 (141740802): mitogen-activated protein kinase kinase kinase MLK4 [K17534; EC 2.7.11.25]
- DUSP3 (141732898): dual specificity protein phosphatase 3 [K17614; EC 3.1.3.16, 3.1.3.48]
- PTPN5 (141742729): tyrosine-protein phosphatase non-receptor type 5 [K18018; EC 3.1.3.48]
- PTPN7 (141733623): tyrosine-protein phosphatase non-receptor type 7 [K18019; EC 3.1.3.48]
- FGF1 (141749738): fibroblast growth factor 1 [K18496]
- FGF2 (141743988): fibroblast growth factor 2 [K18497]
- PRKCB (141747800): classical protein kinase C beta type [K19662; EC 2.7.11.13]
- DUSP10 (141740408): dual specificity protein phosphatase 10 [K20216; EC 3.1.3.16, 3.1.3.48]
- DUSP1 (141749898): dual specificity protein phosphatase 1 [K21278; EC 3.1.3.16, 3.1.3.48]
- DUSP6 (141738784): dual specificity protein phosphatase 6 [K21946; EC 3.1.3.16, 3.1.3.48]
- FGF23 (141744064): fibroblast growth factor 23 [K22428]
- FGF19 (141741628): fibroblast growth factor 19 [K22603]
- 141734284: neurturin [K25414]

This pathway is MAPK signaling pathway - Larus michahellis (yellow-legged gull).
KEGG pathway lmic04010
Class: Environmental Information Processing > Signal transduction
